Heme O biosynthesis in Echinicola strongylocentroti

Class: Porphyrin-containing compound metabolism. Proteins placed by automatic annotation (unreviewed entries).

Sub-pathway: heme O from protoheme
Step 1 of 1: heme o synthase (EC 2.5.1.141). Genes: cyoE (DN752_16190, A0A2Z4IK91)
  heme b + (2E,6E)-farnesyl diphosphate + H2O = Fe(II)-heme o + diphosphate [RHEA:28070]
